EMBL GEMs Porphyrobacter dokdonensis DSW 74: Glycolysis / Gluconeogenesis
Organism: Porphyrobacter dokdonensis DSW 74
17 reactions and 15 genes.
The model file names no subsystems; reactions are grouped by the subsystem or pathway that their identifiers have in BiGG, VMH, KEGG or MetaCyc, so a group may be only a fragment of its pathway.

reaction | equation | compartment | EC | gene rule | PMID
Enolase | D-Glycerate 2-phosphate <=> H2O + Phosphoenolpyruvate | cytosol | 4.2.1.11 | WP_068862456.1 | -
Pyruvate kinase | ADP + H+ + Phosphoenolpyruvate => ATP + Pyruvate | cytosol | 2.7.1.40 | WP_068861857.1 or WP_068863793.1 | -
Fructose-bisphosphate aldolase | D-Fructose 1,6-bisphosphate <=> Dihydroxyacetone phosphate + Glyceraldehyde 3-phosphate | cytosol | 4.1.2.13 | WP_068863095.1 | -
Triose-phosphate isomerase | Dihydroxyacetone phosphate <=> Glyceraldehyde 3-phosphate | cytosol | 5.3.1.1 | WP_068862349.1 | -
Fructose 6-phosphate aldolase | D-Fructose 6-phosphate <=> Dihydroxyacetone + Glyceraldehyde 3-phosphate | cytosol | 4.1.2 | - | -
Glyceraldehyde-3-phosphate dehydrogenase | Glyceraldehyde 3-phosphate + NAD+ + Phosphate <=> 3-Phospho-D-glyceroyl phosphate + H+ + NADH | cytosol | 1.2.1.59 | WP_068863087.1 | -
Glyceraldehyde-3-phosphate dehydrogenase (NAD(P)+) (phosphorylating) | 3-Phospho-D-glyceroyl phosphate + H+ + NADPH => Glyceraldehyde 3-phosphate + NADP+ + Phosphate | cytosol | 1.2.1.59 | WP_068863087.1 | -
Phosphoglycerate kinase | 3-Phospho-D-glycerate + ATP <=> 3-Phospho-D-glyceroyl phosphate + ADP | cytosol | 2.7.2.3 | WP_068862349.1 or WP_068863089.1 | -
Fructose-bisphosphatase | D-Fructose 1,6-bisphosphate + H2O => D-Fructose 6-phosphate + Phosphate | cytosol | 3.1.3.11 | WP_068864196.1 or WP_068864393.1 | -
Glucose 6 phosphate isomerase | Beta D glucose 6 phosphate <=> D-Fructose 6-phosphate | cytosol | 5.3.1.9 | WP_068862049.1 | -
Glucose-6-phosphate isomerase | D-Glucose 6-phosphate <=> D-Fructose 6-phosphate | cytosol | 5.3.1.9 | WP_068862049.1 | -
Hexokinase (D-glucose:ATP) | ATP + D-Glucose => ADP + D-Glucose 6-phosphate + H+ | cytosol | 2.7.1.2 | WP_068865601.1 | -
PEPCK re | GTP + Oxaloacetate => CO2 + GDP + Phosphoenolpyruvate | cytosol | 4.1.1.32 | WP_068862600.1 | -
Phosphoglycerate mutase | D-Glycerate 2-phosphate <=> 3-Phospho-D-glycerate | cytosol | 5.4.2.12 | WP_068861854.1 or WP_068864377.1 | -
Glycogen phosphorylase | Glycogen + Phosphate => D-Glucose 1-phosphate | cytosol | - | - | -
Glucose-1-phosphate adenylyltransferase | ATP + D-Glucose 1-phosphate + H+ => ADPglucose + Diphosphate | cytosol | 2.7.7.27 | WP_068863675.1 | -
Glycogen synthase (ADPGlc) | ADPglucose => ADP + Glycogen + H+ | cytosol | 2.4.1.21 | - | -